One carbon pool by folate - Pseudooceanicola algae
KEGG pathway palw00670
Organism: Pseudooceanicola algae (Prokaryotes > Bacteria > Alphaproteobacteria > Pseudooceanicola)
The steps and any description are KEGG's general ones. This genome's genes are matched to them by orthology.
Class: Metabolism > Metabolism of cofactors and vitamins

[C1-unit interconversion, prokaryotes (module M00140, complete in this genome)]
Step 1: Tetrahydrofolate <=> 5,10-Methylenetetrahydrofolate. 5,10-Methylenetetrahydrofolate + Glycine + H2O <=> Tetrahydrofolate + L-Serine (R00945, EC 2.1.2.1). Catalysed by glycine hydroxymethyltransferase: glyA2 (PSAL_016190).
Step 2: 5,10-Methylenetetrahydrofolate <=> 5,10-Methenyltetrahydrofolate. 5,10-Methylenetetrahydrofolate + NADP+ <=> 5,10-Methenyltetrahydrofolate + NADPH (R01220, EC 1.5.1.5). Catalysed by methylenetetrahydrofolate dehydrogenase (NADP+) / methenyltetrahydrofolate cyclohydrolase: folD (PSAL_026110).
Step 3: 5,10-Methenyltetrahydrofolate <=> 10-Formyltetrahydrofolate. 5,10-Methenyltetrahydrofolate + H2O <=> 10-Formyltetrahydrofolate + H+ (R01655, EC 3.5.4.9). Catalysed by methylenetetrahydrofolate dehydrogenase (NADP+) / methenyltetrahydrofolate cyclohydrolase: folD.
Step 4: 10-Formyltetrahydrofolate <=> Tetrahydrofolate. Tetrahydrofolate + Formate + ATP <=> ADP + Orthophosphate + 10-Formyltetrahydrofolate (R00943, EC 6.3.4.3). Catalysed by formate--tetrahydrofolate ligase: fhs (PSAL_001410).

[Betaine biosynthesis, choline => betaine (module M00555, complete in this genome)]
Step 1: Choline => Betaine aldehyde. Choline + Acceptor <=> Betaine aldehyde + Reduced acceptor (R01025, EC 1.1.99.1). Catalysed by choline dehydrogenase: betA (PSAL_001730).
Step 2: Betaine aldehyde => Betaine. Betaine aldehyde + NAD+ + H2O <=> Betaine + NADH + 2 H+ (R02565, EC 1.2.1.8). Catalysed by betaine-aldehyde dehydrogenase: betB_1 (PSAL_001740). Alternatively: Betaine aldehyde + NADP+ + H2O <=> Betaine + NADPH + 2 H+ (R02566, EC 1.2.1.8). Catalysed by betaine-aldehyde dehydrogenase: betB_1.

[Methionine degradation (module M00035, partly present)]
Step 1: L-Methionine => S-Adenosyl-L-methionine. Orthophosphate + Diphosphate + S-Adenosyl-L-methionine <=> ATP + L-Methionine + H2O (R00177, EC 2.5.1.6). Catalysed by S-adenosylmethionine synthetase: metK (PSAL_031510).
Step 2: S-Adenosyl-L-methionine => S-Adenosyl-L-homocysteine. S-Adenosyl-L-methionine + DNA cytosine <=> S-Adenosyl-L-homocysteine + 5-Methylcytosine in DNA (R04858, EC 2.1.1.37). Catalysed by DNA (cytosine-5)-methyltransferase 1: PSAL_021860.
Step 3: S-Adenosyl-L-homocysteine => L-Homocysteine. S-Adenosyl-L-homocysteine + H2O <=> Adenosine + L-Homocysteine (R00192, EC 3.13.2.1). Catalysed by adenosylhomocysteinase: ahcY (PSAL_027710).
Step 4: L-Serine + L-Homocysteine => L-Cystathionine. Reaction R01290. No gene is listed for this step.

[Further reactions]
* N,N-Dimethylglycine => Sarcosine. N,N-Dimethylglycine + Tetrahydrofolate + Electron-transferring flavoprotein <=> Sarcosine + 5,10-Methylenetetrahydrofolate + Reduced electron-transferring flavoprotein (R01565, EC 1.5.8.4). Catalysed by dimethylglycine dehydrogenase: abo_1 (PSAL_009130), abo_2 (PSAL_018780).
* 5-Methyltetrahydrofolate <=> Tetrahydrofolate. 5-Methyltetrahydrofolate + L-Homocysteine <=> Tetrahydrofolate + L-Methionine (R00946, EC 2.1.1.13). Catalysed by 5-methyltetrahydrofolate--homocysteine methyltransferase: PSAL_008100, metH_2 (PSAL_009000).
* Tetrahydrofolate <=> 5,10-Methylenetetrahydrofolate. [Protein]-S8-aminomethyldihydrolipoyllysine + Tetrahydrofolate <=> Dihydrolipoylprotein + 5,10-Methylenetetrahydrofolate + Ammonia (R04125, EC 2.1.2.10). Catalysed by glycine cleavage system T protein (aminomethyltransferase): gcvT (PSAL_022120).
* 5,10-Methylenetetrahydrofolate <=> Tetrahydrofolate. 5,10-Methylenetetrahydrofolate + dUMP + NADPH + H+ <=> Tetrahydrofolate + dTMP + NADP+ (R06613, EC 2.1.1.148). Catalysed by thymidylate synthase (FAD): thyX (PSAL_001030).
* 5,10-Methenyltetrahydrofolate => Folinic acid. Folinic acid <=> 5,10-Methenyltetrahydrofolate + H2O (R02300, EC 2.1.2.10). Catalysed by glycine cleavage system T protein (aminomethyltransferase): gcvT.
* 5,10-Methenyltetrahydrofolate => Tetrahydrofolate. 5'-Phosphoribosylglycinamide + 5,10-Methenyltetrahydrofolate + H2O <=> 5'-Phosphoribosyl-N-formylglycinamide + Tetrahydrofolate (R04326, EC 2.1.2.2). Catalysed by phosphoribosylglycinamide formyltransferase 1: purN (PSAL_008890).
* 10-Formyltetrahydrofolate => Tetrahydrofolate. 10-Formyltetrahydrofolate + H2O <=> Formate + Tetrahydrofolate (R00944, EC 3.5.1.10). Catalysed by formyltetrahydrofolate deformylase: purU (PSAL_026100).
* 10-Formyltetrahydrofolate <=> Tetrahydrofolate. 10-Formyltetrahydrofolate + 5'-Phosphoribosylglycinamide <=> Tetrahydrofolate + 5'-Phosphoribosyl-N-formylglycinamide (R04325, EC 2.1.2.2). Catalysed by phosphoribosylglycinamide formyltransferase 1: purN.
* 10-Formyltetrahydrofolate <=> Tetrahydrofolate. 10-Formyltetrahydrofolate + 1-(5'-Phosphoribosyl)-5-amino-4-imidazolecarboxamide <=> Tetrahydrofolate + 1-(5'-Phosphoribosyl)-5-formamido-4-imidazolecarboxamide (R04560, EC 2.1.2.3). Catalysed by phosphoribosylaminoimidazolecarboxamide formyltransferase / IMP cyclohydrolase: purH (PSAL_029000).

[Other genes on the map]
* gcvP (PSAL_022100): Glycine dehydrogenase [K00281; EC 1.4.4.2]
* lpd (PSAL_011100): Dihydrolipoyl dehydrogenase [K00382; EC 1.8.1.4]
* lpd3 (PSAL_019160): Dihydrolipoyl dehydrogenase 3 [K00382; EC 1.8.1.4]
* gcvH (PSAL_022110): Glycine cleavage system H protein [K02437]

[Modules complete in this genome]
* C1-unit interconversion, prokaryotes (M00140)
* Betaine biosynthesis, choline => betaine (M00555)
* Glycine cleavage system (M00621)
